Organism: Opisthocomus hoazin. Proteins placed by automatic annotation (unreviewed entries).

Sub-pathway: selenocysteinyl-tRNA(Sec) from L-seryl-tRNA(Sec) (archaeal/eukaryal route)
Step 2 of 2: O-phospho-L-seryl-tRNA(Sec):L-selenocysteinyl-tRNA synthase (EC 2.9.1.2). Genes: N306_13280 (A0A091W6N7)
  O-phospho-L-seryl-tRNA(Sec) + selenophosphate + H2O = L-selenocysteinyl-tRNA(Sec) + 2 phosphate [RHEA:25041]

Pathway: selenocysteinyl-tRNA(Sec) biosynthesis (aminoacyl-trna biosynthesis) in Opisthocomus hoazin.
